Organism: Nonomuraea endophytica. Proteins placed by automatic annotation (unreviewed entries).

Sub-pathway: CDP-diacylglycerol from sn-glycerol 3-phosphate
Step 3 of 3: phosphatidate cytidylyltransferase (EC 2.7.7.41). Genes: HNR40_005159 (A0A7W8EHM2)
  a 1,2-diacyl-sn-glycero-3-phosphate + CTP + H(+) = a CDP-1,2-diacyl-sn-glycerol + diphosphate [RHEA:16229]

Pathway: CDP-diacylglycerol biosynthesis (phospholipid metabolism) in Nonomuraea endophytica.
